Organism: Tripterygium wilfordii
Source: MapMan bin assignment (PLAZA 5.0)

Genes assigned to this bin (4):
TWI18G0012, TWI36G1430, TWI36G1593, TWI75G1871

MapMan bin: Chromatin organisation > post-translational histone modification > histone acetylation > NuA4 histone acetyltransferase complex > assembly platform > platform component EAF1
Identifier: 12.3.1.1.2.1
Parent bin: Chromatin organisation > post-translational histone modification > histone acetylation > NuA4 histone acetyltransferase complex > assembly platform
